Organism: Pedobacter hiemivivus. Proteins placed by automatic annotation (unreviewed entries).

Sub-pathway: 2-hydroxy-3-oxobutyl phosphate from D-ribulose 5-phosphate
Step 1 of 1: 3,4-dihydroxy-2-butanone-4-phosphate synthase (EC 4.1.99.12); GTP cyclohydrolase II (EC 3.5.4.25). Genes: ribBA (EZ444_24585, A0A4V2MHA9)
  D-ribulose 5-phosphate = (2S)-2-hydroxy-3-oxobutyl phosphate + formate + H(+) [RHEA:18457]
  GTP + 4 H2O = 2,5-diamino-6-hydroxy-4-(5-phosphoribosylamino)-pyrimidine + formate + 2 phosphate + 3 H(+) [RHEA:23704]

Sub-pathway: 5-amino-6-(D-ribitylamino)uracil from GTP
Step 2 of 4: diaminohydroxyphosphoribosylaminopyrimidine deaminase (EC 3.5.4.26); 5-amino-6-(5-phosphoribosylamino)uracil reductase (EC 1.1.1.193). Genes: ribD (EZ444_24920, A0A4R0MHF9)
  2,5-diamino-6-hydroxy-4-(5-phosphoribosylamino)-pyrimidine + H2O + H(+) = 5-amino-6-(5-phospho-D-ribosylamino)uracil + NH4(+) [RHEA:21868]
  5-amino-6-(5-phospho-D-ribitylamino)uracil + NADP(+) = 5-amino-6-(5-phospho-D-ribosylamino)uracil + NADPH + H(+) [RHEA:17845]

Sub-pathway: riboflavin from 2-hydroxy-3-oxobutyl phosphate and 5-amino-6-(D-ribitylamino)uracil
Step 1 of 2: 6,7-dimethyl-8-ribityllumazine synthase (EC 2.5.1.78). Genes: ribH (EZ444_15445, A0A4U1GAS6)
  (2S)-2-hydroxy-3-oxobutyl phosphate + 5-amino-6-(D-ribitylamino)uracil = 6,7-dimethyl-8-(1-D-ribityl)lumazine + phosphate + 2 H2O + H(+) [RHEA:26152]

Pathway: riboflavin biosynthesis (cofactor biosynthesis) in Pedobacter hiemivivus.
